Inositol phosphate metabolism - Chitinibacter fontanus
KEGG pathway cfon00562
Organism: Chitinibacter fontanus (Prokaryotes > Bacteria > Betaproteobacteria > Chitinibacter)
Projected from a reference pathway through KEGG orthologs, so not all of it need apply to this organism.
Only part of this genome's gene assignments is listed here.
Class: Metabolism > Carbohydrate metabolism

Reactions
- 1D-myo-Inositol 3-phosphate => myo-Inositol. 1D-myo-Inositol 3-phosphate + H2O <=> myo-Inositol + Orthophosphate (R01187, EC 3.1.3.25). Catalysed by myo-inositol-1(or 4)-monophosphatase: HZU75_15920.
- Inositol 1-phosphate => myo-Inositol. Inositol 1-phosphate + H2O <=> myo-Inositol + Orthophosphate (R01185, EC 3.1.3.25). Catalysed by myo-inositol-1(or 4)-monophosphatase: HZU75_15920.
- Glycerone phosphate => D-Glyceraldehyde 3-phosphate. D-Glyceraldehyde 3-phosphate <=> Glycerone phosphate (R01015, EC 5.3.1.1). Catalysed by triosephosphate isomerase (TIM): HZU75_01675, tpiA (HZU75_11490).
- myo-Inositol 4-phosphate => myo-Inositol. myo-Inositol 4-phosphate + H2O <=> myo-Inositol + Orthophosphate (R01186, EC 3.1.3.25). Catalysed by myo-inositol-1(or 4)-monophosphatase: HZU75_15920.
